# Benzoate degradation - Acinetobacter proteolyticus
KEGG pathway aprl00362
Organism: Acinetobacter proteolyticus (Prokaryotes > Bacteria > other Gammaproteobacteria > Acinetobacter)
Genes are placed on KEGG's reference pathway by orthology. The organism may not use every step.
Only part of this genome's gene assignments is listed here.
Class: Metabolism > Xenobiotics biodegradation and metabolism

Catechol ortho-cleavage, catechol => 3-oxoadipate (module M00568, complete in this genome):
(1) Catechol => cis,cis-Muconate. Catechol + Oxygen <=> cis,cis-Muconate (R00817, EC 1.13.11.1). Catalysed by catechol 1,2-dioxygenase: catA (PY247_12140).
(2) cis,cis-Muconate <=> (S)-5-Oxo-2,5-dihydrofuran-2-acetate (R06989, EC 5.5.1.1). Catalysed by muconate cycloisomerase: PY247_12150.
(3) (S)-5-Oxo-2,5-dihydrofuran-2-acetate <=> 2-Oxo-2,3-dihydrofuran-5-acetate (R06990, EC 5.3.3.4). Catalysed by muconolactone D-isomerase: catC (PY247_12145).
(4) 2-Oxo-2,3-dihydrofuran-5-acetate => 3-Oxoadipate. 2-Oxo-2,3-dihydrofuran-5-acetate + H2O <=> 3-Oxoadipate (R02991, EC 3.1.1.24). Catalysed by 3-oxoadipate enol-lactonase: pcaD (PY247_12120), pcaD (PY247_14000).

Further reactions:
Cyclohexane-1-carboxylate => trans-4-Hydroxycyclohexanecarboxylate. Cyclohexane-1-carboxylate + 2 Reduced ferredoxin + Oxygen + 2 H+ <=> trans-4-Hydroxycyclohexanecarboxylate + 2 Oxidized ferredoxin + H2O (R13327, EC 1.14.15.40). Catalysed by 3-phenylpropionate/trans-cinnamate dioxygenase ferredoxin reductase component: PY247_19475, PY247_23245.
3-Oxoadipate => 3-Oxoadipyl-CoA. Succinyl-CoA + 3-Oxoadipate <=> Succinate + 3-Oxoadipyl-CoA (R02990, EC 2.8.3.6). Catalysed by 3-oxoadipate CoA-transferase, beta subunit: PY247_12130, PY247_13985.
3-Oxoadipyl-CoA => Succinyl-CoA + Acetyl-CoA. Succinyl-CoA + Acetyl-CoA <=> CoA + 3-Oxoadipyl-CoA (R00829, EC 2.3.1.16, 2.3.1.174). Catalysed by acetyl-CoA acyltransferase: fadA (PY247_03520); 3-oxoadipyl-CoA thiolase: pcaF (PY247_12125), pcaF (PY247_13990), pcaF (PY247_17305).
3,4-Dihydroxybenzoate => 3-Carboxy-cis,cis-muconate. 3,4-Dihydroxybenzoate + Oxygen <=> 3-Carboxy-cis,cis-muconate (R01631, EC 1.13.11.3). Catalysed by protocatechuate 3,4-dioxygenase, alpha subunit: pcaG (PY247_14020); protocatechuate 3,4-dioxygenase, beta subunit: pcaH (PY247_14015).
3-Carboxy-cis,cis-muconate => 2-Carboxy-2,5-dihydro-5-oxofuran-2-acetate. 2-Carboxy-2,5-dihydro-5-oxofuran-2-acetate <=> 3-Carboxy-cis,cis-muconate (R03307, EC 5.5.1.2). Catalysed by 3-carboxy-cis,cis-muconate cycloisomerase: PY247_13995.
2-Carboxy-2,5-dihydro-5-oxofuran-2-acetate <=> 2-Oxo-2,3-dihydrofuran-5-acetate. 2-Carboxy-2,5-dihydro-5-oxofuran-2-acetate <=> 2-Oxo-2,3-dihydrofuran-5-acetate + CO2 (R03470, EC 4.1.1.44). Catalysed by 4-carboxymuconolactone decarboxylase: PY247_08745.
4-Hydroxybenzoate <=> 3,4-Dihydroxybenzoate. 4-Hydroxybenzoate + Oxygen + NADPH + H+ <=> 3,4-Dihydroxybenzoate + NADP+ + H2O (R01298, EC 1.14.13.2). Catalysed by p-hydroxybenzoate 3-monooxygenase: pobA (PY247_17275).
3-Hydroxypimeloyl-CoA => 3-Oxopimeloyl-CoA. 3-Hydroxypimeloyl-CoA + NAD+ <=> 3-Oxopimeloyl-CoA + NADH + H+ (R05305, EC 1.1.1.35). Catalysed by 3-hydroxyacyl-CoA dehydrogenase / enoyl-CoA hydratase / 3-hydroxybutyryl-CoA epimerase / enoyl-CoA isomerase: fadB (PY247_03515).
3-Oxopimeloyl-CoA => Glutaryl-CoA. 3-Oxopimeloyl-CoA + CoA <=> Glutaryl-CoA + Acetyl-CoA (R05586, EC 2.3.1.16). Catalysed by acetyl-CoA acyltransferase: fadA.
Crotonoyl-CoA => (S)-3-Hydroxybutanoyl-CoA. (S)-3-Hydroxybutanoyl-CoA <=> Crotonoyl-CoA + H2O (R03026, EC 4.2.1.17). Catalysed by enoyl-CoA hydratase: PY247_04870, PY247_19740; 3-hydroxyacyl-CoA dehydrogenase / enoyl-CoA hydratase / 3-hydroxybutyryl-CoA epimerase / enoyl-CoA isomerase: fadB.
(S)-3-Hydroxybutanoyl-CoA => Acetoacetyl-CoA. (S)-3-Hydroxybutanoyl-CoA + NADP+ <=> Acetoacetyl-CoA + NADPH + H+ (R01976, EC 1.1.1.157). Catalysed by 3-hydroxybutyryl-CoA dehydrogenase: PY247_12045, PY247_19750.
Acetoacetyl-CoA => Acetyl-CoA. 2 Acetyl-CoA <=> CoA + Acetoacetyl-CoA (R00238, EC 2.3.1.16, 2.3.1.9). Catalysed by acetyl-CoA C-acetyltransferase: PY247_01725, PY247_19120; acetyl-CoA acyltransferase: fadA.
Benzoate => (1R,6S)-1,6-Dihydroxycyclohexa-2,4-diene-1-carboxylate. Benzoate + NADH + H+ + Oxygen <=> (1R,6S)-1,6-Dihydroxycyclohexa-2,4-diene-1-carboxylate + NAD+ (R05621, EC 1.14.12.10). Catalysed by benzoate/toluate 1,2-dioxygenase subunit alpha: benA (PY247_10085); benzoate/toluate 1,2-dioxygenase subunit beta: benB (PY247_10080); benzoate/toluate 1,2-dioxygenase reductase component: benC (PY247_10075).
(1R,6S)-1,6-Dihydroxycyclohexa-2,4-diene-1-carboxylate => Catechol. (1R,6S)-1,6-Dihydroxycyclohexa-2,4-diene-1-carboxylate + NAD+ <=> Catechol + NADH + CO2 + H+ (R00813, EC 1.3.1.25). Catalysed by dihydroxycyclohexadiene carboxylate dehydrogenase: benD (PY247_10070).
Benzoate => (1R,6S)-1,6-Dihydroxycyclohexa-2,4-diene-1-carboxylate. Benzoate + NADPH + H+ + Oxygen <=> (1R,6S)-1,6-Dihydroxycyclohexa-2,4-diene-1-carboxylate + NADP+ (R05622, EC 1.14.12.10). Catalysed by benzoate/toluate 1,2-dioxygenase subunit alpha: benA; benzoate/toluate 1,2-dioxygenase subunit beta: benB; benzoate/toluate 1,2-dioxygenase reductase component: benC.

Modules complete in this genome:
Benzoate degradation, benzoate => catechol / methylbenzoate => methylcatechol (M00551)
Catechol ortho-cleavage, catechol => 3-oxoadipate (M00568)
